Organism: Corynebacterium kalinowskii. Proteins placed by automatic annotation (unreviewed entries).

Sub-pathway: 7,8-dihydroneopterin triphosphate from GTP
Step 1 of 1: GTP cyclohydrolase I (EC 3.5.4.16). Genes: folE (CKALI_01780, A0A6B8VQF8)
  GTP + H2O = 7,8-dihydroneopterin 3'-triphosphate + formate + H(+) [RHEA:17473]

Pathway: 7,8-dihydroneopterin triphosphate biosynthesis (cofactor biosynthesis) in Corynebacterium kalinowskii.
